Chorismate biosynthesis in Metabacillus sediminilitoris

Class: Metabolic intermediate biosynthesis. Proteins placed by automatic annotation (unreviewed entries).

Sub-pathway: chorismate from D-erythrose 4-phosphate and phosphoenolpyruvate
Step 2 of 7: 3-dehydroquinate synthase (EC 4.2.3.4). Genes: aroB (E6W99_00300, A0A4S4C523)
  7-phospho-2-dehydro-3-deoxy-D-arabino-heptonate = 3-dehydroquinate + phosphate [RHEA:21968]
Step 3 of 7: 3-dehydroquinate dehydratase (EC 4.2.1.10). Genes: aroQ (E6W99_09000, A0A4S4C0W6)
  3-dehydroquinate = 3-dehydroshikimate + H2O [RHEA:21096]
Step 4 of 7: shikimate dehydrogenase (NADP(+)) (EC 1.1.1.25). Genes: aroE (E6W99_21540, A0A4S4BNQ3), aroE (E6W99_09845, A0A4S4C0U7)
  shikimate + NADP(+) = 3-dehydroshikimate + NADPH + H(+) [RHEA:17737]
Step 5 of 7: shikimate kinase (EC 2.7.1.71). Genes: aroK (E6W99_09290, A0A4V3WFK0)
  shikimate + ATP = 3-phosphoshikimate + ADP + H(+) [RHEA:13121]
Step 6 of 7: 3-phosphoshikimate 1-carboxyvinyltransferase (EC 2.5.1.19). Genes: aroA (E6W99_00255, A0A4S4CAG7)
  3-phosphoshikimate + phosphoenolpyruvate = 5-O-(1-carboxyvinyl)-3-phosphoshikimate + phosphate [RHEA:21256]
Step 7 of 7: chorismate synthase (EC 4.2.3.5). Genes: aroC (E6W99_00305, A0A4S4CAH5)
  5-O-(1-carboxyvinyl)-3-phosphoshikimate = chorismate + phosphate [RHEA:21020]
